Organism: Vanilla planifolia
Source: MapMan bin assignment (PLAZA 5.0)

Genes assigned to this bin (1):
- HPP92_001208

MapMan bin: Cytoskeleton organisation > actin and tubulin folding > CCT chaperonin folding complex > subunit epsilon (CCT5)
Identifier: 20.3.1.5
Parent bin: Cytoskeleton organisation > actin and tubulin folding > CCT chaperonin folding complex
